Siroheme biosynthesis in Enterovibrio norvegicus FF-454

Class: Porphyrin-containing compound metabolism. Proteins placed by automatic annotation (unreviewed entries).

Sub-pathway: precorrin-2 from uroporphyrinogen III
Step 1 of 1: uroporphyrinogen-III C-methyltransferase (EC 2.1.1.107); sirohydrochlorin ferrochelatase (EC 4.99.1.4); precorrin-2 dehydrogenase (EC 1.3.1.76). Genes: cysG (A1OK_11165, A0A1E5C4T7)
  uroporphyrinogen III + 2 S-adenosyl-L-methionine = precorrin-2 + 2 S-adenosyl-L-homocysteine + H(+) [RHEA:32459]
  siroheme + 2 H(+) = sirohydrochlorin + Fe(2+) [RHEA:24360]
  precorrin-2 + NAD(+) = sirohydrochlorin + NADH + 2 H(+) [RHEA:15613]

Not placed at a step:
Other members. Genes: A1OK_03525 (A0A1E5C1S2)
